ENSOARG00020040354
Organism: Ovis aries

Receptors in cell-cell communication lists:
PDCD1: listed by ConnectomeDB2025; inferred from the human pair; PMID 12810690, 20587542
RGMB: listed by ConnectomeDB2025; inferred from the human pair; PMID 24752301